S-adenosylmethioninamine biosynthesis in Penicillium freii

Class: Amine and polyamine biosynthesis. Proteins placed by automatic annotation (unreviewed entries).

Other members. Genes: ACN42_g1946 (A0A101MR02)
